Organism: Pan troglodytes

Ligands in cell-cell communication lists:
1. B2M (Beta-2-microglobulin): listed by ConnectomeDB2025; inferred from the human pair; PMID 39128984
2. HJV: listed by ConnectomeDB2025; inferred from the human pair; PMID 22728873

Receptor: HFE
Protein name: Hereditary hemochromatosis protein homolog